Gluconeogenesis in Candidatus Blochmanniella vafra str. BVAF

Class: Carbohydrate biosynthesis. Proteins placed by automatic annotation (unreviewed entries).

Member: glucose-6-phosphate isomerase (EC 5.3.1.9). Genes: pgi (BVAF_629, E8Q7A5)
  alpha-D-glucose 6-phosphate = beta-D-fructose 6-phosphate [RHEA:11816]
Member: triose-phosphate isomerase (EC 5.3.1.1). Genes: tpiA (BVAF_604, E8Q780)
  D-glyceraldehyde 3-phosphate = dihydroxyacetone phosphate [RHEA:18585]
